One subsystem of AGORA2 Bacillus subtilis subsp spizizenii ATCC 6633, a genome-scale metabolic model of Bacillus subtilis subsp spizizenii ATCC 6633, version 2.01: 3 reactions and 6 genes.

1. 6, 7-Dihydropteridine Reductase, EC 1.5.1.34
   6,7-dihydrobiopterin + H+ + NADH => NAD+ + 5,6,7,8-tetrahydrobiopterin  (cytosol)
   Genes: BSU6633_RS14895 or BSU6633_RS02890 or BSU6633_RS03025 or BSU6633_RS08070

2. GTP Cyclohydrolase I, EC 3.5.4.16
   GTP + H2O => 7,8-dihydroneopterin 3-triphosphate(4-) + Formate + H+  (cytosol)
   Genes: 703612.3.3248_2.peg or 703612.3.3547_1.peg

3. NADPH:6, 7-Dihydropteridine Oxidoreductase Ec:1.5.1.34
   6,7-dihydrobiopterin + H+ + NADPH => NADP+ + 5,6,7,8-tetrahydrobiopterin  (cytosol)
   Genes: BSU6633_RS08070 or BSU6633_RS03025 or BSU6633_RS02890 or BSU6633_RS14895

Genes: BSU6633_RS14895, BSU6633_RS02890, BSU6633_RS03025, BSU6633_RS08070, 703612.3.3248_2.peg, 703612.3.3547_1.peg

Subsystem: Tetrahydrobiopterin metabolism